Organism: Fusarium longipes. Proteins placed by automatic annotation (unreviewed entries).

Sub-pathway: NAD(+) from nicotinamide D-ribonucleotide
Step 1 of 1: nicotinamide-nucleotide adenylyltransferase (EC 2.7.7.1). Genes: FLONG3_8025 (A0A395S9I9)
  beta-nicotinamide D-ribonucleotide + ATP + H(+) = diphosphate + NAD(+) [RHEA:21360]

Sub-pathway: nicotinate D-ribonucleotide from nicotinate
Step 1 of 1: nicotinate phosphoribosyltransferase (EC 6.3.4.21). Genes: FLONG3_9586 (A0A395RX60)
  5-phospho-alpha-D-ribose 1-diphosphate + nicotinate + ATP + H2O = nicotinate beta-D-ribonucleotide + ADP + phosphate + diphosphate [RHEA:36163]

Sub-pathway: quinolinate from L-kynurenine
Step 1 of 3: kynurenine 3-monooxygenase (EC 1.14.13.9). Genes: BNA4 (FLONG3_4468, A0A395SY99)
  L-kynurenine + NADPH + O2 + H(+) = 3-hydroxy-L-kynurenine + NADP(+) + H2O [RHEA:20545]
Step 2 of 3: kynureninase (EC 3.7.1.3). Genes: BNA5 (FLONG3_4505, A0A395SYP7)
  L-kynurenine + H2O = anthranilate + L-alanine + H(+) [RHEA:16813]
  3-hydroxy-L-kynurenine + H2O = 3-hydroxyanthranilate + L-alanine + H(+) [RHEA:25143]
Step 2 of 3: kynureninase (EC 3.7.1.3). Genes: BNA5 (FLONG3_1762, A0A395T687)
  3-hydroxy-L-kynurenine + H2O = 3-hydroxyanthranilate + L-alanine + H(+) [RHEA:25143]
  L-kynurenine + H2O = anthranilate + L-alanine + H(+) [RHEA:16813]
Step 3 of 3: 3-hydroxyanthranilate 3,4-dioxygenase (EC 1.13.11.6). Genes: BNA1 (FLONG3_10119, A0A395RRZ7)
  3-hydroxyanthranilate + O2 = (2Z,4Z)-2-amino-3-carboxymuconate 6-semialdehyde [RHEA:17953]

Sub-pathway: nicotinate D-ribonucleotide from quinolinate
Step 1 of 1: nicotinate-nucleotide diphosphorylase (carboxylating) (EC 2.4.2.19). Genes: FLONG3_4262 (A0A395SZZ8)
  nicotinate beta-D-ribonucleotide + CO2 + diphosphate = quinolinate + 5-phospho-alpha-D-ribose 1-diphosphate + 2 H(+) [RHEA:12733]

Sub-pathway: deamido-NAD(+) from nicotinate D-ribonucleotide
Step 1 of 1: nicotinate-nucleotide adenylyltransferase (EC 2.7.7.18); nicotinamide-nucleotide adenylyltransferase (EC 2.7.7.1). Genes: FLONG3_4191 (A0A395SYU7)
  nicotinate beta-D-ribonucleotide + ATP + H(+) = deamido-NAD(+) + diphosphate [RHEA:22860]
  beta-nicotinamide D-ribonucleotide + ATP + H(+) = diphosphate + NAD(+) [RHEA:21360]

Sub-pathway: NAD(+) from deamido-NAD(+) (L-Gln route)
Step 1 of 1: NAD(+) synthase (glutamine-hydrolyzing) (EC 6.3.5.1). Genes: FLONG3_2257 (A0A395T536)
  deamido-NAD(+) + L-glutamine + ATP + H2O = L-glutamate + AMP + diphosphate + NAD(+) + H(+) [RHEA:24384]

Pathway: NAD(+) biosynthesis (cofactor biosynthesis) in Fusarium longipes.
